Organism: Setaria viridis
Source: MapMan bin assignment (PLAZA 5.0)

Genes assigned to this bin (2):
- LOC117855187 (mitochondrial import inner membrane translocase subunit TIM50)
- LOC117847125 (mitochondrial import inner membrane translocase subunit TIM50)

MapMan bin: Protein translocation > mitochondrion > inner mitochondrion membrane TIM translocation system > phosphatase component Tim50
Identifier: 23.2.3.7
Parent bin: Protein translocation > mitochondrion > inner mitochondrion membrane TIM translocation system
